Lipid metabolism > glycerolipid biosynthesis > phosphatidylglycerol > phosphatidylglycerophosphate phosphatase (PGPP)
Lonicera japonica, MapMan bin assignment (PLAZA 5.0)

Identifier: 5.2.7.3
Parent bin: Lipid metabolism > glycerolipid biosynthesis > phosphatidylglycerol

Genes assigned to this bin (1):
- Lj1A625T29
